Cell cycle organisation > cytokinesis > phragmoplast microtubule organization > microtubule-associated protein (MAP65-2)
Lupinus albus, MapMan bin assignment (PLAZA 5.0)

Identifier: 13.4.3.6
Parent bin: Cell cycle organisation > cytokinesis > phragmoplast microtubule organization

Genes assigned to this bin (4):
- Lalb_Chr00c48g0412991
- Lalb_Chr04g0248141
- Lalb_Chr15g0081761
- Lalb_Chr17g0348711
